EMBL GEMs Bosea robiniae DSM 26672: Transport, Outer Membrane
Organism: Bosea robiniae DSM 26672
26 reactions and 7 genes.
The model file names no subsystems; reactions are grouped by the subsystem or pathway that their identifiers have in BiGG, VMH, KEGG or MetaCyc, so a group may be only a fragment of its pathway.

1. 3-methylbutanoic acid transport via diffusion (extracellular to periplasm) (3MBtex)
   3-Methylbutanoic acid [extracellular space] <=> 3-Methylbutanoic acid [periplasm]
   Genes: WP_091856628.1 or WP_091861329.1

2. 3OXOADPt LPAREN ex RPAREN (3OXOADPt_ex)
   3-Oxoadipate [extracellular space] <=> 3-Oxoadipate [periplasm]

3. 4-hydroxybenzaldehyde transport via diffusion (extracellular to periplasm) (4HBALDtex)
   4-Hydroxybenzaldehyde [extracellular space] <=> 4-Hydroxybenzaldehyde [periplasm]
   Genes: WP_091856628.1 or WP_091861329.1

4. 4-Hydroxybenzoate transport (extracellular) (4HBZtex)
   4-Hydroxybenzoate [extracellular space] <=> 4-Hydroxybenzoate [periplasm]
   Genes: WP_091856628.1 or WP_091861329.1

5. Arsenate transporter (extracellular to periplasm) (ASO4tex)
   Arsenate [extracellular space] <=> Arsenate [periplasm]
   Genes: WP_091856628.1 or WP_091861329.1

6. Butanol transport via diffusion (extracellular to periplasm) (BTOHtex)
   Butanol [extracellular space] <=> Butanol [periplasm]
   Genes: WP_091856628.1 or WP_091861329.1

7. Benzoate transport via diffusion (extracellular to periplasm) (BZtex)
   Benzoate [extracellular space] <=> Benzoate [periplasm]
   Genes: WP_091856628.1 or WP_091861329.1

8. Cromate transport via diffusion (extracellular to periplasm) (CRO4tex)
   Chromate [extracellular space] <=> Chromate [periplasm]
   Genes: WP_091856628.1 or WP_091861329.1

9. Fatty acid (dodecanoate) transport via facilitated irreversible diffusion (extracellular to periplasm) (DDCAtexi)
   Dodecanoate (n-C12:0) [extracellular space] => Dodecanoate (n-C12:0) [periplasm]
   Genes: WP_091855505.1

10. Fe-enterobactin transport via ton system (extracellular) (FEENTERtonex)
   Fe-enterobactin [extracellular space] + H+ [periplasm] => H+ [cytosol] + Fe-enterobactin [periplasm]

11. Guanine transport via diffusion (extracellular to periplasm) (GUAtex)
   Guanine [extracellular space] <=> Guanine [periplasm]
   Genes: WP_091856628.1 or WP_091861329.1

12. Hexadecanoate transport via facilitated irreversible diffusion (extracellular to periplasm) (HDCAtexi)
   Hexadecanoate (n-C16:0) [extracellular space] => Hexadecanoate (n-C16:0) [periplasm]
   Genes: WP_091855505.1

13. Hexadecenoate transport via facilitated irreversible diffusion (extracellular to periplasm) (HDCEAtexi)
   Hexadecenoate (n-C16:1) [extracellular space] => Hexadecenoate (n-C16:1) [periplasm]
   Genes: WP_091855505.1

14. 4-hydroxyphenylacetate transport via diffusion (extracellular to periplasm) (HPAtex)
   4-Hydroxyphenylacetate [extracellular space] <=> 4-Hydroxyphenylacetate [periplasm]
   Genes: WP_091859600.1

15. KDO(2)-lipid IV A transport via vector (periplasm to extracellular) (K2L4Atex)
   KDO(2)-lipid IV(A) [periplasm] => KDO(2)-lipid IV(A) [extracellular space]

16. Octadecanoate transport via facilitated irreversible diffusion (extracellular to periplasm) (OCDCAtexi)
   Octadecanoate (n-C18:0) [extracellular space] => Octadecanoate (n-C18:0) [periplasm]
   Genes: WP_091855505.1

17. Octadecenoate (n-C18:1) transport via facilitated irreversible diffusion (extracellular to periplasm) (OCDCEAtexi)
   Octadecenoate (n-C18:1) [extracellular space] => Octadecenoate (n-C18:1) [periplasm]
   Genes: WP_091855505.1

18. Oxalate:Formate antiporter (extracellular to periplasm) (OXFOtex)
   Oxalate [extracellular space] <=> Oxalate [periplasm]
   Genes: WP_091856628.1 or WP_091861329.1

19. Salmochelin S4 Fe III transport via ton system extracellular (SALCHS4FEtonex)
   H+ [periplasm] + Salmochelin-S4-Fe-III [extracellular space] => H+ [cytosol] + Salmochelin-S4-Fe-III [periplasm]

20. Toluene  outer membrane porin transport (TOLtex)
   Toluene [extracellular space] <=> Toluene [periplasm]
   Genes: WP_091856628.1 or WP_091861329.1

21. Tetradecanoate transport via facilitated irreversible diffusion (extracellular to periplasm) (TTDCAtexi)
   Tetradecanoate (n-C14:0) [extracellular space] => Tetradecanoate (n-C14:0) [periplasm]
   Genes: WP_091855505.1

22. Tetradecenoate transport via facilitated irreversible diffusion (extracellular to periplasm) (TTDCEAtexi)
   Tetradecenoate (n-C14:1) [extracellular space] => Tetradecenoate (n-C14:1) [periplasm]
   Genes: WP_091855505.1

23. Novobiocin transport via diffusion (extracellular to periplasm) (NOVBCNtex)
   Novobiocin [extracellular space] <=> Novobiocin [periplasm]
   Genes: none (spontaneous)

24. Novobiocin transport via TolC system (NOVBCNtpp)
   H+ [periplasm] + Novobiocin [periplasm] => H+ [cytosol] + Novobiocin [extracellular space]
   Genes: WP_061967737.1 and WP_082617452.1 and WP_091859582.1

25. Rifampin transport via diffusion (extracellular to periplasm) (RFAMPtex)
   Rifampin [extracellular space] <=> Rifampin [periplasm]
   Genes: none (spontaneous)

26. Rifampin transport via TolC system (RFAMPtpp)
   H+ [periplasm] + Rifampin [periplasm] => H+ [cytosol] + Rifampin [extracellular space]
   Genes: WP_061967737.1 and WP_082617452.1 and WP_091859582.1

Genes: WP_091856628.1, WP_091861329.1, WP_091855505.1, WP_091859600.1, WP_061967737.1, WP_082617452.1, WP_091859582.1